Organism: Rattus norvegicus
Category: Metabolic

Description:
Inositol phosphates are a group of molecules that are important for a number of cellular functions, such as cell growth, apoptosis, cell migration, endocytosis, and cell differentiation. Inositol phsosphates consist of an inositol (a sixfold alcohol of cyclohexane) phosphorylated at one or more positions. There are a number of different inositol phosphates found in mammals, distinguishable by the number and position of the phosphate groups. Inositol phosphate can be formed either as a product of phosphatidylinositol phosphate metabolism or from glucose 6-phosphate via the enzyme inositol-3-phosphate synthase 1. Conversion between the different types of inositol phosphates then occurs via a number of specific inositol phosphate kinases and phosphatases, which add (kinase) or remove (phosphatase) phosphate groups. The differing roles of the numerous inositol phosphates means that their metabolism must be tightly regulated. This is done via the localization and activation/deactivation of the various kinases and phosphatases, which can be found in the cytoplasm, nucleus or endoplasmic reticulum. The unphosphorylated inositol ring can be used to produce phosphoinositides through phosphatidylinositol phosphate metabolism.

Steps:
1. Glucose 6-phosphate => 1D-myo-Inositol 3-phosphate; enzyme: Inositol-3-phosphate synthase 1 (Isyna1); EC 5.5.1.4; in Cytosol
2. 1D-myo-Inositol 3-phosphate + Water => Phosphate + myo-Inositol; enzyme: Inositol monophosphatase 1 (Impa1); in Cytosol
3. Myo-inositol 1-phosphate + Water => Phosphate + myo-Inositol; enzyme: Inositol monophosphatase 1 (Impa1); in Cytosol
4. Inositol 1,4,5-trisphosphate + Adenosine triphosphate => Inositol 1,3,4,5-tetraphosphate + Adenosine diphosphate; enzyme: Inositol polyphosphate multikinase (Ipmk); EC 2.7.1.151; in Nucleus
5. Water + Inositol 1,3,4,5-tetraphosphate => Inositol 1,4,5-trisphosphate + Phosphate; enzyme: Multiple inositol polyphosphate phosphatase 1 (Minpp1); in Endoplasmic Reticulum
6. Inositol 1,4,5-trisphosphate + Water => Phosphate + 1D-Myo-inositol 1,4-bisphosphate; enzyme: Phosphatidylinositol 4,5-bisphosphate 5-phosphatase A (Inpp5j); EC 3.1.3.56; in Cytosol
7. 1D-Myo-inositol 1,4-bisphosphate + Water => D-Myo-inositol 4-phosphate + Phosphoric acid; enzyme: 3'(2'),5'-bisphosphate nucleotidase 1 (Bpnt1); EC 3.1.3.57; in Cytosol
8. D-Myo-inositol 4-phosphate + Water => Phosphate + myo-Inositol; enzyme: Inositol monophosphatase 1 (Impa1); in Cytosol
9. Inositol 1,4,5-trisphosphate + 2 Adenosine triphosphate => 1D-Myo-inositol 1,4,5,6-tetrakisphosphate + 2 Adenosine diphosphate; enzyme: Inositol polyphosphate multikinase (Ipmk); EC 2.7.1.151; in Nucleus
10. 2 Adenosine triphosphate + 1D-Myo-inositol 1,4,5,6-tetrakisphosphate => 2 Adenosine diphosphate + Inositol 1,3,4,5,6-pentakisphosphate; enzyme: Inositol polyphosphate multikinase (Ipmk); EC 2.7.1.151; in Cytosol
11. Adenosine diphosphate + Inositol 1,3,4,5,6-pentakisphosphate => Adenosine triphosphate + D-Myo-inositol 3,4,5,6-tetrakisphosphate; enzyme: Inositol-tetrakisphosphate 1-kinase (Itpk1); in Cytosol
12. Adenosine triphosphate + Inositol 1,3,4,5,6-pentakisphosphate => Myo-inositol hexakisphosphate + Adenosine diphosphate; enzyme: Inositol-pentakisphosphate 2-kinase (Ippk); EC 2.7.1.158; in Cytosol
13. Adenosine triphosphate + Myo-inositol hexakisphosphate => Adenosine diphosphate + 5-Diphosphoinositol pentakisphosphate; enzyme: Inositol hexakisphosphate kinase 1 (Ip6k1); EC 2.7.4.21; in Cytosol
14. Adenosine triphosphate + 5-Diphosphoinositol pentakisphosphate => Adenosine diphosphate + Bisdiphosphoinositol tetrakisphosphate; enzyme: Inositol hexakisphosphate and diphosphoinositol-pentakisphosphate kinase 1 (Ppip5k1); in Cytosol
15. Bisdiphosphoinositol tetrakisphosphate + Water => Phosphate + 5-Diphosphoinositol pentakisphosphate; enzyme: Diphosphoinositol polyphosphate phosphohydrolase 1 (Nudt3); in Cytosol
16. 5-Diphosphoinositol pentakisphosphate + Water => Phosphate + Myo-inositol hexakisphosphate; enzyme: Diphosphoinositol polyphosphate phosphohydrolase 1 (Nudt3); in Cytosol
17. Myo-inositol hexakisphosphate + Water => Phosphate + Inositol 1,3,4,5,6-pentakisphosphate; enzyme: Multiple inositol polyphosphate phosphatase 1 (Minpp1); in Cytosol
18. Water + Inositol 1,3,4,5,6-pentakisphosphate => Phosphate + 1D-Myo-inositol 1,4,5,6-tetrakisphosphate; enzyme: Multiple inositol polyphosphate phosphatase 1 (Minpp1); in Endoplasmic Reticulum Membrane
19. Adenosine triphosphate + Inositol 1,4,5-trisphosphate => Adenosine diphosphate + Inositol 1,3,4,5-tetraphosphate; enzyme: Inositol-trisphosphate 3-kinase A (Itpka); EC 2.7.1.127; in Cytosol
20. Inositol 1,3,4,5-tetraphosphate + Water => Phosphate + Inositol 1,3,4-trisphosphate; enzyme: Phosphatidylinositol 4,5-bisphosphate 5-phosphatase A (Inpp5j); EC 3.1.3.56; in Cytosol
21. Inositol 1,3,4-trisphosphate + Water => Phosphate + 1D-Myo-inositol 1,3-bisphosphate; enzyme: Type II inositol 3,4-bisphosphate 4-phosphatase (Inpp4b); EC 3.1.3.66; in Cytosol
22. Inositol 1,3,4-trisphosphate + Water => 1D-Myo-inositol 3,4-bisphosphate + Phosphoric acid; enzyme: 3'(2'),5'-bisphosphate nucleotidase 1 (Bpnt1); EC 3.1.3.57; in Cytosol
23. 1D-Myo-inositol 3,4-bisphosphate + Water => Phosphate + 1D-myo-Inositol 3-phosphate; enzyme: Type I inositol 3,4-bisphosphate 4-phosphatase (Inpp4a); EC 3.1.3.66; in Cytosol
24. Adenosine triphosphate + Inositol 1,3,4-trisphosphate => 1D-Myo-inositol 1,3,4,6-tetrakisphosphate + Adenosine diphosphate; enzyme: Inositol-tetrakisphosphate 1-kinase (Itpk1); in Cytosol
25. 1D-Myo-inositol 1,3,4,6-tetrakisphosphate + Adenosine triphosphate => Adenosine diphosphate + Inositol 1,3,4,5,6-pentakisphosphate; enzyme: Inositol polyphosphate multikinase (Ipmk); EC 2.7.1.151; in Cytosol
26. Inositol 1,3,4-trisphosphate + Adenosine triphosphate => Adenosine diphosphate + Inositol 1,3,4,5-tetraphosphate; enzyme: Inositol-tetrakisphosphate 1-kinase (Itpk1); in Cytosol
27. Adenosine triphosphate + Inositol 1,3,4,5-tetraphosphate => Adenosine diphosphate + Inositol 1,3,4,5,6-pentakisphosphate; enzyme: Inositol polyphosphate multikinase (Ipmk); EC 2.7.1.151; in Cytosol

Linked pathways:
Pentose Phosphate Pathway (SMP0000031) via Glucose 6-phosphate; Galactose Metabolism (SMP0000043) via Glucose 6-phosphate; Starch and Sucrose Metabolism (SMP0000058) via Glucose 6-phosphate; Phosphatidylinositol Phosphate Metabolism (SMP0000463) via Inositol 1,4,5-trisphosphate, myo-Inositol

Proteins:
Inositol hexakisphosphate and diphosphoinositol-pentakisphosphate kinase 1 (Ppip5k1, P0C644); Inositol hexakisphosphate kinase 1 (Ip6k1, Q9ESM0); Type II inositol 3,4-bisphosphate 4-phosphatase (Inpp4b, O35825); Diphosphoinositol polyphosphate phosphohydrolase 1 (Nudt3, Q566C7); 3'(2'),5'-bisphosphate nucleotidase 1 (Bpnt1, Q9Z1N4); Multiple inositol polyphosphate phosphatase 1 (Minpp1, O35217); Inositol-trisphosphate 3-kinase A (Itpka, P17105); Phosphatidylinositol 4,5-bisphosphate 5-phosphatase A (Inpp5j, Q9JMC1); Inositol monophosphatase 1 (Impa1, P97697); Type I inositol 3,4-bisphosphate 4-phosphatase (Inpp4a, Q62784); Inositol-3-phosphate synthase 1 (Isyna1, Q6AYK3); Inositol-tetrakisphosphate 1-kinase (Itpk1, D3ZQM7); Inositol-pentakisphosphate 2-kinase (Ippk, Q5PXE9); Inositol polyphosphate multikinase (Ipmk, Q99NI4)

Metabolites:
1D-Myo-inositol 1,3,4,6-tetrakisphosphate; 1D-Myo-inositol 1,3-bisphosphate; 1D-Myo-inositol 1,4,5,6-tetrakisphosphate; 1D-Myo-inositol 1,4-bisphosphate; 1D-Myo-inositol 3,4-bisphosphate; 1D-myo-Inositol 3-phosphate; 5-Diphosphoinositol pentakisphosphate; Adenosine diphosphate; Adenosine triphosphate; Bisdiphosphoinositol tetrakisphosphate; D-Myo-inositol 3,4,5,6-tetrakisphosphate; D-Myo-inositol 4-phosphate; Glucose 6-phosphate; Inositol 1,3,4,5,6-pentakisphosphate; Inositol 1,3,4,5-tetraphosphate; Inositol 1,3,4-trisphosphate; Inositol 1,4,5-trisphosphate; Myo-inositol 1-phosphate; Myo-inositol hexakisphosphate; Phosphate; Phosphoric acid; Water; myo-Inositol

Pathway: Inositol Phosphate Metabolism (SMP0087349, PW088368)